Glycerol degradation via glycerol kinase pathway in Citrus x clementina

Class: Polyol metabolism. Proteins placed by automatic annotation (unreviewed entries).

Sub-pathway: sn-glycerol 3-phosphate from glycerol
Step 1 of 1: glycerol kinase (EC 2.7.1.30). Genes: CICLE_v10025360mg (V4SP91)
  glycerol + ATP = sn-glycerol 3-phosphate + ADP + H(+) [RHEA:21644]

Not placed at a step:
Other members. Genes: CICLE_v10025756mg (V4SJ95)
